Organism: Arabidopsis thaliana
Source: MapMan bin assignment (PLAZA 5.0)

Genes assigned to this bin (8):
- CuAO1 (Copper amine oxidase family protein)
- AT4G12290 (Copper amine oxidase family protein)
- AO1
- AT1G31690 (Copper amine oxidase family protein)
- AT4G12280 (copper amine oxidase family protein)
- AT1G31710 (Copper amine oxidase family protein)
- AT1G31670 (Copper amine oxidase family protein)
- AT3G43670 (Copper amine oxidase family protein)

MapMan bin: Polyamine metabolism > polyamine degradation > copper-containing amine oxidase (CuAO)
Identifier: 8.5.1
Parent bin: Polyamine metabolism > polyamine degradation
